A KEGG organism pathway
Organism: Bacillus zhangzhouensis (Prokaryotes > Bacteria > Bacilli > Bacillus)
The steps and any description are KEGG's general ones. This genome's genes are matched to them by orthology.
Only part of this genome's gene assignments is listed here.

[Reaction sequence 1]
(1) 5-Phospho-alpha-D-ribose 1-diphosphate + L-Glutamine => 5-Phosphoribosylamine. 5-Phosphoribosylamine + Diphosphate + L-Glutamate <=> L-Glutamine + 5-Phospho-alpha-D-ribose 1-diphosphate + H2O (R01072, EC 2.4.2.14). Catalysed by amidophosphoribosyltransferase: purF (NF868_02815).
(2) 5-Phosphoribosylamine => 5'-Phosphoribosylglycinamide. ATP + 5-Phosphoribosylamine + Glycine <=> ADP + Orthophosphate + 5'-Phosphoribosylglycinamide (R04144, EC 6.3.4.13). Catalysed by phosphoribosylamine---glycine ligase: purD (NF868_02835).
(3) 5'-Phosphoribosylglycinamide => 5'-Phosphoribosyl-N-formylglycinamide. 10-Formyltetrahydrofolate + 5'-Phosphoribosylglycinamide <=> Tetrahydrofolate + 5'-Phosphoribosyl-N-formylglycinamide (R04325, EC 2.1.2.2). Catalysed by phosphoribosylglycinamide formyltransferase 1: purN (NF868_02825).
(4) 5'-Phosphoribosyl-N-formylglycinamide => 2-(Formamido)-N1-(5'-phosphoribosyl)acetamidine. ATP + 5'-Phosphoribosyl-N-formylglycinamide + L-Glutamine + H2O <=> ADP + Orthophosphate + 2-(Formamido)-N1-(5'-phosphoribosyl)acetamidine + L-Glutamate (R04463, EC 6.3.5.3). Catalysed by phosphoribosylformylglycinamidine synthase subunit PurS: purS (NF868_02800); phosphoribosylformylglycinamidine synthase subunit PurQ / glutaminase: purQ (NF868_02805); phosphoribosylformylglycinamidine synthase subunit PurL: purL (NF868_02810).
(5) 2-(Formamido)-N1-(5'-phosphoribosyl)acetamidine => Aminoimidazole ribotide. ATP + 2-(Formamido)-N1-(5'-phosphoribosyl)acetamidine <=> ADP + Orthophosphate + Aminoimidazole ribotide (R04208, EC 6.3.3.1). Catalysed by phosphoribosylformylglycinamidine cyclo-ligase: purM (NF868_02820).
(6) Aminoimidazole ribotide => 5-Carboxyamino-1-(5-phospho-D-ribosyl)imidazole. ATP + Aminoimidazole ribotide + HCO3- <=> ADP + Orthophosphate + 5-Carboxyamino-1-(5-phospho-D-ribosyl)imidazole (R07404, EC 6.3.4.18). Catalysed by 5-(carboxyamino)imidazole ribonucleotide synthase: purK (NF868_02785).
(7) 5-Carboxyamino-1-(5-phospho-D-ribosyl)imidazole <=> 1-(5-Phospho-D-ribosyl)-5-amino-4-imidazolecarboxylate (R07405, EC 5.4.99.18). Catalysed by 5-(carboxyamino)imidazole ribonucleotide mutase: purE (NF868_02780).
(8) 1-(5-Phospho-D-ribosyl)-5-amino-4-imidazolecarboxylate <=> 1-(5'-Phosphoribosyl)-5-amino-4-(N-succinocarboxamide)-imidazole. ATP + 1-(5-Phospho-D-ribosyl)-5-amino-4-imidazolecarboxylate + L-Aspartate <=> ADP + Orthophosphate + 1-(5'-Phosphoribosyl)-5-amino-4-(N-succinocarboxamide)-imidazole (R04591, EC 6.3.2.6). Catalysed by phosphoribosylaminoimidazole-succinocarboxamide synthase: NF868_02795.
(9) 1-(5'-Phosphoribosyl)-5-amino-4-(N-succinocarboxamide)-imidazole <=> 1-(5'-Phosphoribosyl)-5-amino-4-imidazolecarboxamide. 1-(5'-Phosphoribosyl)-5-amino-4-(N-succinocarboxamide)-imidazole <=> Fumarate + 1-(5'-Phosphoribosyl)-5-amino-4-imidazolecarboxamide (R04559, EC 4.3.2.2). Catalysed by adenylosuccinate lyase: purB (NF868_02790).
(10) 1-(5'-Phosphoribosyl)-5-amino-4-imidazolecarboxamide => 1-(5'-Phosphoribosyl)-5-formamido-4-imidazolecarboxamide. 10-Formyltetrahydrofolate + 1-(5'-Phosphoribosyl)-5-amino-4-imidazolecarboxamide <=> Tetrahydrofolate + 1-(5'-Phosphoribosyl)-5-formamido-4-imidazolecarboxamide (R04560, EC 2.1.2.3). Catalysed by phosphoribosylaminoimidazolecarboxamide formyltransferase / IMP cyclohydrolase: purH (NF868_02830).
(11) 1-(5'-Phosphoribosyl)-5-formamido-4-imidazolecarboxamide <=> IMP. IMP + H2O <=> 1-(5'-Phosphoribosyl)-5-formamido-4-imidazolecarboxamide (R01127, EC 3.5.4.10). Catalysed by phosphoribosylaminoimidazolecarboxamide formyltransferase / IMP cyclohydrolase: purH.

[Reaction sequence 2]
(1) IMP => Xanthosine 5'-phosphate. IMP + NAD+ + H2O <=> Xanthosine 5'-phosphate + NADH + H+ (R01130, EC 1.1.1.205). Catalysed by IMP dehydrogenase: guaB (NF868_00070).
(2) Xanthosine 5'-phosphate => GMP. ATP + Xanthosine 5'-phosphate + Ammonia <=> AMP + Diphosphate + GMP (R01230, EC 6.3.5.2). Catalysed by GMP synthase (glutamine-hydrolysing): guaA (NF868_02720). Alternatively: ATP + Xanthosine 5'-phosphate + L-Glutamine + H2O <=> AMP + Diphosphate + GMP + L-Glutamate (R01231, EC 6.3.5.2). Catalysed by GMP synthase (glutamine-hydrolysing): guaA.
(3) GMP <=> GDP. ATP + GMP <=> ADP + GDP (R00332, EC 2.7.4.8). Catalysed by guanylate kinase: gmk (NF868_06860).
(4) GDP <=> GTP. ATP + GDP <=> ADP + GTP (R00330, EC 2.7.4.6). Catalysed by nucleoside-diphosphate kinase: ndk (NF868_09060).

[Reaction sequence 3]
(1) IMP => N6-(1,2-Dicarboxyethyl)-AMP. GTP + IMP + L-Aspartate <=> GDP + Orthophosphate + N6-(1,2-Dicarboxyethyl)-AMP (R01135, EC 6.3.4.4). Catalysed by adenylosuccinate synthase: NF868_16810.
(2) N6-(1,2-Dicarboxyethyl)-AMP => AMP. N6-(1,2-Dicarboxyethyl)-AMP <=> Fumarate + AMP (R01083, EC 4.3.2.2). Catalysed by adenylosuccinate lyase: purB.
(3) AMP <=> ADP. ATP + AMP <=> 2 ADP (R00127, EC 2.7.4.3). Catalysed by adenylate kinase: NF868_00845.
(4) ADP <=> ATP. ATP + NDP <=> ADP + Nucleoside triphosphate (R00331, EC 2.7.4.6). Catalysed by nucleoside-diphosphate kinase: ndk.

[Reaction sequence 4]
(1) ADP => dADP. dADP + Thioredoxin disulfide + H2O <=> Thioredoxin + ADP (R02017, EC 1.17.4.1). Catalysed by ribonucleoside-diphosphate reductase alpha chain: nrdE (NF868_07630); ribonucleoside-diphosphate reductase beta chain: nrdF (NF868_07635).
(2) dADP <=> dATP. ATP + dADP <=> ADP + dATP (R01137, EC 2.7.4.6). Catalysed by nucleoside-diphosphate kinase: ndk.
(3) New starting compound: GDP => dGDP. dGDP + Thioredoxin disulfide + H2O <=> GDP + Thioredoxin (R02019, EC 1.17.4.1). Catalysed by ribonucleoside-diphosphate reductase alpha chain: nrdE; ribonucleoside-diphosphate reductase beta chain: nrdF.
(4) dGDP <=> dGTP. ATP + dGDP <=> ADP + dGTP (R01857, EC 2.7.4.6). Catalysed by nucleoside-diphosphate kinase: ndk.
(5) New starting compound: CDP => dCDP. dCDP + Thioredoxin disulfide + H2O <=> Thioredoxin + CDP (R02024, EC 1.17.4.1). Catalysed by ribonucleoside-diphosphate reductase alpha chain: nrdE; ribonucleoside-diphosphate reductase beta chain: nrdF.
(6) dCDP => dCTP. ATP + dCDP <=> ADP + dCTP (R02326, EC 2.7.4.6). Catalysed by nucleoside-diphosphate kinase: ndk.
(7) New starting compound: UDP => dUDP. dUDP + Thioredoxin disulfide + H2O <=> Thioredoxin + UDP (R02018, EC 1.17.4.1). Catalysed by ribonucleoside-diphosphate reductase alpha chain: nrdE; ribonucleoside-diphosphate reductase beta chain: nrdF.
(8) dUDP => dUTP. ATP + dUDP <=> ADP + dUTP (R02331, EC 2.7.4.6). Catalysed by nucleoside-diphosphate kinase: ndk.

[Reaction sequence 5 (genes listed for only part of it)]
(1) AMP => IMP. Reaction R00181.
(2) IMP => Inosine. IMP + H2O <=> Inosine + Orthophosphate (R01126, EC 3.1.3.5). Catalysed by 5'-nucleotidase: NF868_13720; 2',3'-cyclic-nucleotide 2'-phosphodiesterase / 3'-nucleotidase / 5'-nucleotidase: NF868_03280.
(3) From the substrate of step 1: AMP => Adenosine. AMP + H2O <=> Adenosine + Orthophosphate (R00183, EC 3.1.3.5). Catalysed by 5'-nucleotidase: NF868_13720; 2',3'-cyclic-nucleotide 2'-phosphodiesterase / 3'-nucleotidase / 5'-nucleotidase: NF868_03280.
(4) Adenosine => Inosine. Adenosine + H2O <=> Inosine + Ammonia (R01560, EC 3.5.4.4). Catalysed by purine-nucleoside/S-methyl-5'-thioadenosine phosphorylase / adenosine deaminase: pgeF (NF868_06700).
(5) Inosine <=> Hypoxanthine. Inosine + Orthophosphate <=> Hypoxanthine + alpha-D-Ribose 1-phosphate (R01863, EC 2.4.2.1). Catalysed by purine-nucleoside phosphorylase: NF868_09435; purine-nucleoside phosphorylase: deoD (NF868_08475); purine-nucleoside/S-methyl-5'-thioadenosine phosphorylase / adenosine deaminase: pgeF.
(6) Hypoxanthine => Xanthine. Reaction R01768 or R01769.
(7) Xanthine => Urate. Reaction R02103 or R02107.

[Reaction sequence 6 (genes listed for only part of it)]
(1) GMP => Guanosine. GMP + H2O <=> Guanosine + Orthophosphate (R01227, EC 3.1.3.5). Catalysed by 5'-nucleotidase: NF868_13720; 2',3'-cyclic-nucleotide 2'-phosphodiesterase / 3'-nucleotidase / 5'-nucleotidase: NF868_03280.
(2) Guanosine <=> Guanine. Guanosine + Orthophosphate <=> Guanine + alpha-D-Ribose 1-phosphate (R02147, EC 2.4.2.1). Catalysed by purine-nucleoside phosphorylase: NF868_09435; purine-nucleoside phosphorylase: deoD; purine-nucleoside/S-methyl-5'-thioadenosine phosphorylase / adenosine deaminase: pgeF.
(3) Guanine => Xanthine. Guanine + H2O <=> Xanthine + Ammonia (R01676, EC 3.5.4.3). Catalysed by guanine deaminase: NF868_05630.
(4) Xanthine => Urate. Reaction R02103 or R02107.

[Further reactions]
  D-Ribose 5-phosphate => 5-Phospho-alpha-D-ribose 1-diphosphate. ATP + D-Ribose 5-phosphate <=> AMP + 5-Phospho-alpha-D-ribose 1-diphosphate (R01049, EC 2.7.6.1). Catalysed by ribose-phosphate pyrophosphokinase: NF868_00330.
  Adenine => Hypoxanthine. Adenine + H2O <=> Hypoxanthine + Ammonia (R01244, EC 3.5.4.2). Catalysed by adenine deaminase: NF868_02875, ade (NF868_06255).
  Hypoxanthine => IMP. IMP + Diphosphate <=> Hypoxanthine + 5-Phospho-alpha-D-ribose 1-diphosphate (R01132, EC 2.4.2.8). Catalysed by hypoxanthine phosphoribosyltransferase: hpt (NF868_00425).
  Adenine <=> Deoxyadenosine. Deoxyadenosine + Orthophosphate <=> Adenine + 2-Deoxy-D-ribose 1-phosphate (R02557, EC 2.4.2.1). Catalysed by purine-nucleoside phosphorylase: NF868_09435; purine-nucleoside phosphorylase: deoD.
  Deoxyadenosine => dAMP. ATP + Deoxyadenosine <=> ADP + dAMP (R02089, EC 2.7.1.76). Catalysed by deoxyadenosine/deoxycytidine kinase: NF868_00110.
  dAMP <=> dADP. ATP + dAMP <=> ADP + dADP (R01547, EC 2.7.4.3). Catalysed by adenylate kinase: NF868_00845.
  dAMP <=> Deoxyadenosine. dAMP + H2O <=> Deoxyadenosine + Orthophosphate (R02088, EC 3.1.3.5). Catalysed by 5'-nucleotidase: NF868_13720; 2',3'-cyclic-nucleotide 2'-phosphodiesterase / 3'-nucleotidase / 5'-nucleotidase: NF868_03280.
  Deoxyinosine <=> Hypoxanthine. Deoxyinosine + Orthophosphate <=> Hypoxanthine + 2-Deoxy-D-ribose 1-phosphate (R02748, EC 2.4.2.1). Catalysed by purine-nucleoside phosphorylase: NF868_09435; purine-nucleoside phosphorylase: deoD.
  Adenosine <=> Adenine. Adenosine + Orthophosphate <=> Adenine + alpha-D-Ribose 1-phosphate (R01561, EC 2.4.2.1). Catalysed by purine-nucleoside phosphorylase: NF868_09435; purine-nucleoside phosphorylase: deoD; purine-nucleoside/S-methyl-5'-thioadenosine phosphorylase / adenosine deaminase: pgeF.
  Xanthine => Xanthosine 5'-phosphate. Xanthosine 5'-phosphate + Diphosphate <=> Xanthine + 5-Phospho-alpha-D-ribose 1-diphosphate (R02142, EC 2.4.2.22, 2.4.2.8). Catalysed by hypoxanthine phosphoribosyltransferase: hpt; xanthine phosphoribosyltransferase: xpt (NF868_08760).
  Xanthosine 5'-phosphate => Xanthosine. Xanthosine 5'-phosphate + H2O <=> Xanthosine + Orthophosphate (R02719, EC 3.1.3.5). Catalysed by 5'-nucleotidase: NF868_13720; 2',3'-cyclic-nucleotide 2'-phosphodiesterase / 3'-nucleotidase / 5'-nucleotidase: NF868_03280.
  Xanthosine <=> Xanthine. Xanthosine + Orthophosphate <=> Xanthine + alpha-D-Ribose 1-phosphate (R02297, EC 2.4.2.1). Catalysed by purine-nucleoside phosphorylase: NF868_09435; purine-nucleoside phosphorylase: deoD.
  Guanine => GMP. GMP + Diphosphate <=> Guanine + 5-Phospho-alpha-D-ribose 1-diphosphate (R01229, EC 2.4.2.22, 2.4.2.8). Catalysed by hypoxanthine phosphoribosyltransferase: hpt; xanthine phosphoribosyltransferase: xpt.
  dGTP => dGMP. dGTP + H2O <=> dGMP + Diphosphate (R01855, EC 3.6.1.-). Catalysed by XTP/dITP diphosphohydrolase: NF868_11365.
  dGMP <=> Deoxyguanosine. dGMP + H2O <=> Deoxyguanosine + Orthophosphate (R01968, EC 3.1.3.5). Catalysed by 5'-nucleotidase: NF868_13720; 2',3'-cyclic-nucleotide 2'-phosphodiesterase / 3'-nucleotidase / 5'-nucleotidase: NF868_03280.
  Deoxyguanosine <=> dGMP. ATP + Deoxyguanosine <=> ADP + dGMP (R01967, EC 2.7.1.113). Catalysed by deoxyguanosine kinase: NF868_00115.
  dGMP <=> dGDP. ATP + dGMP <=> ADP + dGDP (R02090, EC 2.7.4.8). Catalysed by guanylate kinase: gmk.
  N6-Succino-2-amino-2'-deoxyadenylate => dZMP. N6-Succino-2-amino-2'-deoxyadenylate <=> dZMP + Fumarate (R12851, EC 4.3.2.2). Catalysed by adenylosuccinate lyase: purB.
  dZMP => dZDP. dZMP + ATP <=> dZDP + ADP (R12852, EC 2.7.4.8). Catalysed by guanylate kinase: gmk.
  dZDP => dZTP. dZDP + ATP <=> dZTP + ADP (R12853, EC 2.7.4.6). Catalysed by nucleoside-diphosphate kinase: ndk.
  Deoxyguanosine <=> Guanine. Deoxyguanosine + Orthophosphate <=> Guanine + 2-Deoxy-D-ribose 1-phosphate (R01969, EC 2.4.2.1). Catalysed by purine-nucleoside phosphorylase: NF868_09435; purine-nucleoside phosphorylase: deoD.
  GTP => Guanosine 3'-diphosphate 5'-triphosphate. ATP + GTP <=> AMP + Guanosine 3'-diphosphate 5'-triphosphate (R00429, EC 2.7.6.5). Catalysed by GTP diphosphokinase / guanosine-3',5'-bis(diphosphate) 3'-diphosphatase: NF868_10835; GTP pyrophosphokinase: NF868_05195, NF868_16120.
  Guanosine 3',5'-bis(diphosphate) <=> GDP. Guanosine 3',5'-bis(diphosphate) + H2O <=> GDP + Diphosphate (R00336, EC 3.1.7.2). Catalysed by GTP diphosphokinase / guanosine-3',5'-bis(diphosphate) 3'-diphosphatase: NF868_10835.
  IDP <=> ITP. ATP + IDP <=> ADP + ITP (R00722, EC 2.7.4.6). Catalysed by nucleoside-diphosphate kinase: ndk.
  ITP => IMP. ITP + H2O <=> IMP + Diphosphate (R00720, EC 3.6.1.66). Catalysed by XTP/dITP diphosphohydrolase: NF868_11365.
  ADP-ribose => D-Ribose 5-phosphate. ADP-ribose + H2O <=> AMP + D-Ribose 5-phosphate (R01054, EC 3.6.1.13, 3.6.1.-). Catalysed by ADP-ribose diphosphatase: NF868_09480.
  alpha-D-Ribose 1-phosphate <=> D-Ribose 5-phosphate (R01057, EC 5.4.2.2, 5.4.2.7). Catalysed by phosphoglucomutase: NF868_04005; phosphopentomutase: deoB (NF868_09440).
  XTP => Xanthosine 5'-phosphate. XTP + H2O <=> Xanthosine 5'-phosphate + Diphosphate (R02720, EC 3.6.1.66). Catalysed by XTP/dITP diphosphohydrolase: NF868_11365.
  dIDP <=> dITP. ATP + dIDP <=> ADP + dITP (R03530, EC 2.7.4.6). Catalysed by nucleoside-diphosphate kinase: ndk.
  dITP => 2'-Deoxyinosine 5'-phosphate. dITP + H2O <=> 2'-Deoxyinosine 5'-phosphate + Diphosphate (R03531, EC 3.6.1.66). Catalysed by XTP/dITP diphosphohydrolase: NF868_11365.
  2',3'-Cyclic AMP => 3'-AMP. 2',3'-Cyclic AMP + H2O <=> 3'-AMP (R03537, EC 3.1.4.16). Catalysed by 2',3'-cyclic-nucleotide 2'-phosphodiesterase / 3'-nucleotidase / 5'-nucleotidase: NF868_03280; 2',3'-cyclic-nucleotide 2'-phosphodiesterase: NF868_07520.
  3'-AMP => Adenosine. 3'-AMP + H2O <=> Adenosine + Orthophosphate (R01562, EC 3.1.3.6). Catalysed by 2',3'-cyclic-nucleotide 2'-phosphodiesterase / 3'-nucleotidase / 5'-nucleotidase: NF868_03280.
  2',3'-Cyclic GMP => Guanosine 3'-phosphate. 2',3'-Cyclic GMP + H2O <=> Guanosine 3'-phosphate (R05135, EC 3.1.4.16). Catalysed by 2',3'-cyclic-nucleotide 2'-phosphodiesterase / 3'-nucleotidase / 5'-nucleotidase: NF868_03280; 2',3'-cyclic-nucleotide 2'-phosphodiesterase: NF868_07520.
  Guanosine 3'-phosphate => Guanosine. Guanosine 3'-phosphate + H2O <=> Guanosine + Orthophosphate (R02148, EC 3.1.3.6). Catalysed by 2',3'-cyclic-nucleotide 2'-phosphodiesterase / 3'-nucleotidase / 5'-nucleotidase: NF868_03280.
  Sulfate => Adenylyl sulfate. ATP + Sulfate <=> Diphosphate + Adenylyl sulfate (R00529, EC 2.7.7.4). Catalysed by sulfate adenylyltransferase: sat (NF868_06815).
  Adenylyl sulfate => 3'-Phosphoadenylyl sulfate. ATP + Adenylyl sulfate <=> ADP + 3'-Phosphoadenylyl sulfate (R00509, EC 2.7.1.25). Catalysed by adenylylsulfate kinase: cysC (NF868_06820).

This pathway is Purine metabolism - Bacillus zhangzhouensis.
KEGG pathway bzh00230
Class: Metabolism > Nucleotide metabolism

[Modules complete in this genome]
  De novo purine biosynthesis, PRPP + glutamine => IMP (M00048)
  Adenine ribonucleotide biosynthesis, IMP => ADP,ATP (M00049)
  Guanine ribonucleotide biosynthesis, IMP => GDP,GTP (M00050)
  Deoxyribonucleotide biosynthesis, ADP/GDP/CDP/UDP => dATP/dGTP/dCTP/dUTP (M00053)
  PRPP biosynthesis, ribose-5P => PRPP (M00005)
